One subsystem of Gut microbiome atlas model msp_0088, a genome-scale metabolic model of Butyricimonas sp. Marseille-P3923 (metagenomic species pangenome msp_0088): 5 reactions.
The model file names no subsystems; reactions are grouped by the subsystem or pathway that their identifiers have in BiGG, VMH, KEGG or MetaCyc, so a group may be only a fragment of its pathway.

reaction | equation | compartment | EC | gene rule | PMID
beta-D-Galactosyl-1,4-beta-D-glucosylceramide galactohydrolase | H2O + LacCer → beta D-Galactose + Glucocerebroside | cytosol | 3.2.1.23 | - | -
D-Glucosyl-N-acylsphingosine glucohydrolase | H2O + Glucocerebroside → D-Glucose + Ceramide | cytosol | 3.2.1.45 | - | -
Sulfatide sulfohydrolase | H2O + Sulfatide → Sulfate + H+ + Cerebroside | cytosol | 3.1.6.1, 3.1.6.8 | - | -
beta-D-Galactosyl-1,4-beta-D-glucosylceramide galactohydrolase | H2O + LacCer → Galactose + Glucocerebroside | cytosol | 3.2.1.23 | - | -
Digalactosylceramide galactohydrolase | H2O + Digalactosylceramide → Galactose + Cerebroside | cytosol | 3.2.1.22 | - | -

Subsystem: Sphingolipid metabolism